Urate degradation in Kribbella steppae

Class: Purine metabolism. Proteins placed by automatic annotation (unreviewed entries).

Sub-pathway: (S)-allantoin from urate
Step 1 of 3: factor independent urate hydroxylase (EC 1.7.3.3). Genes: EV652_114102 (A0A4R2H2L8)
  urate + O2 + H2O = 5-hydroxyisourate + H2O2 [RHEA:21368]

Not placed at a step:
Other members. Genes: EV652_114110 (A0A4R2H5G1)
